Organism: Indolivaga capnocytophagoides. Proteins placed by automatic annotation (unreviewed entries).

Sub-pathway: (S)-tetrahydrodipicolinate from L-aspartate
Step 1 of 4: aspartate kinase (EC 2.7.2.4). Genes: E2605_01835 (A0A4Y8L8A3)
  L-aspartate + ATP = 4-phospho-L-aspartate + ADP [RHEA:23776]
Step 1 of 4: aspartate kinase (EC 2.7.2.4); homoserine dehydrogenase (EC 1.1.1.3). Genes: thrA (E2605_05360, A0A4Y8L7K4)
  L-aspartate + ATP = 4-phospho-L-aspartate + ADP [RHEA:23776]
  L-homoserine + NAD(+) = L-aspartate 4-semialdehyde + NADH + H(+) [RHEA:15757]
  L-homoserine + NADP(+) = L-aspartate 4-semialdehyde + NADPH + H(+) [RHEA:15761]
Step 2 of 4: aspartate-semialdehyde dehydrogenase (EC 1.2.1.11). Genes: asd (E2605_05780, A0A4Y8L506)
  L-aspartate 4-semialdehyde + phosphate + NADP(+) = 4-phospho-L-aspartate + NADPH + H(+) [RHEA:24284]
Step 3 of 4: 4-hydroxy-tetrahydrodipicolinate synthase (EC 4.3.3.7). Genes: dapA (E2605_06530, A0A4Y8L4Y7)
  L-aspartate 4-semialdehyde + pyruvate = (2S,4S)-4-hydroxy-2,3,4,5-tetrahydrodipicolinate + H2O + H(+) [RHEA:34171]
Step 4 of 4: 4-hydroxy-tetrahydrodipicolinate reductase (EC 1.17.1.8). Genes: dapB (E2605_17140, A0A4Y8KUY1)
  (S)-2,3,4,5-tetrahydrodipicolinate + NADP(+) + H2O = (2S,4S)-4-hydroxy-2,3,4,5-tetrahydrodipicolinate + NADPH + H(+) [RHEA:35331]
  (S)-2,3,4,5-tetrahydrodipicolinate + NAD(+) + H2O = (2S,4S)-4-hydroxy-2,3,4,5-tetrahydrodipicolinate + NADH + H(+) [RHEA:35323]

Sub-pathway: DL-2,6-diaminopimelate from (S)-tetrahydrodipicolinate
Step 1 of 1: diaminopimelate dehydrogenase (EC 1.4.1.16). Genes: E2605_03660 (A0A4Y8L966)
  meso-2,6-diaminopimelate + NADP(+) + H2O = (S)-2-amino-6-oxoheptanedioate + NH4(+) + NADPH + H(+) [RHEA:13561]

Sub-pathway: LL-2,6-diaminopimelate from (S)-tetrahydrodipicolinate (aminotransferase route)
Step 1 of 1: LL-diaminopimelate aminotransferase (EC 2.6.1.83). Genes: dapL (E2605_01120, A0A4Y8LDV1)
  (2S,6S)-2,6-diaminopimelate + 2-oxoglutarate = (S)-2,3,4,5-tetrahydrodipicolinate + L-glutamate + H2O + H(+) [RHEA:23988]

Sub-pathway: DL-2,6-diaminopimelate from LL-2,6-diaminopimelate
Step 1 of 1: diaminopimelate epimerase (EC 5.1.1.7). Genes: dapF (E2605_01115, A0A4Y8L7W1)
  (2S,6S)-2,6-diaminopimelate = meso-2,6-diaminopimelate [RHEA:15393]

Sub-pathway: L-lysine from DL-2,6-diaminopimelate
Step 1 of 1: diaminopimelate decarboxylase (EC 4.1.1.20). Genes: lysA (E2605_01840, A0A4Y8LCT9)
  meso-2,6-diaminopimelate + H(+) = L-lysine + CO2 [RHEA:15101]

Pathway: L-lysine biosynthesis via DAP pathway (amino-acid biosynthesis) in Indolivaga capnocytophagoides.
